A KEGG organism pathway
Organism: Halobacteriovorax sp. BALOs_7 (Prokaryotes > Bacteria > Bdellovibrionota > Halobacteriovorax)
The steps and any description are KEGG's general ones. This genome's genes are matched to them by orthology.

## Reaction sequence 1
(1) Propanoyl-CoA => (S)-Methylmalonyl-CoA. ATP + Propanoyl-CoA + HCO3- <=> ADP + Orthophosphate + (S)-Methylmalonyl-CoA (R01859, EC 6.4.1.3). Catalysed by propionyl-CoA carboxylase beta subunit: BALOs_2878.
(2) (S)-Methylmalonyl-CoA <=> (R)-Methylmalonyl-CoA. (R)-Methylmalonyl-CoA <=> (S)-Methylmalonyl-CoA (R02765, EC 5.1.99.1). Catalysed by methylmalonyl-CoA/ethylmalonyl-CoA epimerase: BALOs_1888.
(3) (R)-Methylmalonyl-CoA <=> Succinyl-CoA (R00833, EC 5.4.99.2). Catalysed by methylmalonyl-CoA mutase: BALOs_2871.

## Further reactions
* Propanoyl-CoA <=> Propenoyl-CoA. Electron-transferring flavoprotein + Propanoyl-CoA <=> Reduced electron-transferring flavoprotein + Propenoyl-CoA (R04432, EC 1.3.8.1). Catalysed by butyryl-CoA dehydrogenase: BALOs_0501.
* Propenoyl-CoA <=> 3-Hydroxypropionyl-CoA. 3-Hydroxypropionyl-CoA <=> Propenoyl-CoA + H2O (R03045, EC 4.2.1.17). Catalysed by enoyl-CoA hydratase: paaF (BALOs_1958); 3-hydroxyacyl-CoA dehydrogenase / enoyl-CoA hydratase / 3-hydroxybutyryl-CoA epimerase: fadJ (BALOs_1617).
* (Z)-But-2-ene-1,2,3-tricarboxylate <=> (2S,3R)-3-Hydroxybutane-1,2,3-tricarboxylate. (2S,3R)-3-Hydroxybutane-1,2,3-tricarboxylate <=> (Z)-But-2-ene-1,2,3-tricarboxylate + H2O (R04425, EC 4.2.1.99). Catalysed by aconitate hydratase 2 / 2-methylisocitrate dehydratase: acnB (BALOs_2280).
* Propanoyl-CoA <=> Propionyladenylate. Propionyladenylate + CoA <=> AMP + Propanoyl-CoA (R00926, EC 6.2.1.1). Catalysed by acetyl-CoA synthetase: BALOs_1006.
* Propionyladenylate <=> Propanoate. ATP + Propanoate <=> Diphosphate + Propionyladenylate (R01354, EC 6.2.1.1). Catalysed by acetyl-CoA synthetase: BALOs_1006.
* Thiamin diphosphate + 2-Oxobutanoate => 2-(alpha-Hydroxypropyl)thiamine diphosphate. 2-Oxobutanoate + Thiamin diphosphate <=> 2-(alpha-Hydroxypropyl)thiamine diphosphate + CO2 (R10996, EC 1.2.4.4). Catalysed by 2-oxoisovalerate dehydrogenase E1 component: BALOs_1245, BALOs_2821.
* 2-(alpha-Hydroxypropyl)thiamine diphosphate + Enzyme N6-(lipoyl)lysine <=> Enzyme N6-(S-propyldihydrolipoyl)lysine + Thiamin diphosphate (R10997, EC 1.2.4.4). Catalysed by 2-oxoisovalerate dehydrogenase E1 component: BALOs_1245, BALOs_2821.
* Enzyme N6-(dihydrolipoyl)lysine => Enzyme N6-(lipoyl)lysine. Enzyme N6-(dihydrolipoyl)lysine + NAD+ <=> Enzyme N6-(lipoyl)lysine + NADH + H+ (R07618, EC 1.8.1.4). Catalysed by dihydrolipoyl dehydrogenase: BALOs_2516, BALOs_1912.
* beta-Alanine <=> 3-Oxopropanoate. beta-Alanine + 2-Oxoglutarate <=> 3-Oxopropanoate + L-Glutamate (R00908, EC 2.6.1.19). Catalysed by 4-aminobutyrate aminotransferase / (S)-3-amino-2-methylpropionate transaminase / 5-aminovalerate transaminase: gabT (BALOs_2965).
* Acetyl-CoA => Malonyl-CoA. ATP + Acetyl-CoA + HCO3- <=> ADP + Orthophosphate + Malonyl-CoA (R00742, EC 6.4.1.2). Catalysed by acetyl-CoA carboxylase, biotin carboxylase subunit: accC (BALOs_2877).
* Succinate <=> Succinyl-CoA. ATP + Succinate + CoA <=> ADP + Orthophosphate + Succinyl-CoA (R00405, EC 6.2.1.5). Catalysed by succinyl-CoA synthetase alpha subunit: sucD (BALOs_1978); succinyl-CoA synthetase beta subunit: sucC (BALOs_1979).
* Glycerone phosphate => Methylglyoxal. Glycerone phosphate <=> Methylglyoxal + Orthophosphate (R01016, EC 4.2.3.3). Catalysed by methylglyoxal synthase: BALOs_0846.

Name of this pathway: Propanoate metabolism - Halobacteriovorax sp. BALOs_7
KEGG pathway hax00640
Class: Metabolism > Carbohydrate metabolism
